Vegetative structure development

Organism: Arachis hypogaea
Source: Plant Reactome R-AHY-9031670; GO: developmental vegetative growth (GO:0080186)

Inferred computationally, by protein orthology, from the curated rice pathway; names of forms and residue numbers follow that pathway's proteins.

Parent pathway: Growth and developmental processes
Contains the pathways:
- Regulation of leaf development
- Root structure development

Genes (sub-pathways included) (81): LOC112696704, LOC112696854, LOC112702309, LOC112702414, LOC112702696, LOC112703088, LOC112706347, LOC112706606, LOC112709967, LOC112710967, LOC112711184, LOC112714531, LOC112715415, LOC112715520, LOC112715820, LOC112716715, LOC112720432, LOC112723663, LOC112726444, LOC112726961, LOC112728490, LOC112733548, LOC112733591, LOC112733659, LOC112734194, LOC112734839, LOC112736562, LOC112736778, LOC112736853, LOC112737273, LOC112737277, LOC112737584, LOC112738297, LOC112740805, LOC112742677, LOC112744322, LOC112748756, LOC112755590, LOC112765604, LOC112766403, LOC112767001, LOC112767411, LOC112771382, LOC112775239, LOC112776756, LOC112777485, LOC112779146, LOC112782779, LOC112783196, LOC112783558, LOC112784071, LOC112784258, LOC112785273, LOC112786582, LOC112788945, LOC112789346, LOC112789352, LOC112790473, LOC112791518, LOC112791555, LOC112792035, LOC112792402, LOC112792583, LOC112796834, LOC112797602, LOC112797623, arahy.Tifrunner.gnm2.ann2.Ah01g002300, arahy.Tifrunner.gnm2.ann2.Ah03g476300, arahy.Tifrunner.gnm2.ann2.Ah03g575800, arahy.Tifrunner.gnm2.ann2.Ah04g002800, arahy.Tifrunner.gnm2.ann2.Ah04g129200, arahy.Tifrunner.gnm2.ann2.Ah06g106000, arahy.Tifrunner.gnm2.ann2.Ah07g176600, arahy.Tifrunner.gnm2.ann2.Ah08g271100, arahy.Tifrunner.gnm2.ann2.Ah10g424000, arahy.Tifrunner.gnm2.ann2.Ah11g424200, arahy.Tifrunner.gnm2.ann2.Ah12g114400, arahy.Tifrunner.gnm2.ann2.Ah13g505500, arahy.Tifrunner.gnm2.ann2.Ah16g055500, arahy.Tifrunner.gnm2.ann2.Ah18g211100, arahy.Tifrunner.gnm2.ann2.Ah18g346700